Peptidoglycan recycling in Actinacidiphila rubida

Class: Cell wall biogenesis. Proteins placed by automatic annotation (unreviewed entries).

Member: anhydro-N-acetylmuramic acid kinase (EC 2.7.1.170). Genes: anmK (SAMN05216267_1010199, A0A1H8JNI1)
  1,6-anhydro-N-acetyl-beta-muramate + ATP + H2O = N-acetyl-D-muramate 6-phosphate + ADP + H(+) [RHEA:24952]
